Chromatin organisation > post-translational histone modification > PRC1 bifunctional histone ubiquitination and methylation reader complex > core components > regulatory component EMF1
Citrus clementina, MapMan bin assignment (PLAZA 5.0)

Identifier: 12.3.6.1.3
Parent bin: Chromatin organisation > post-translational histone modification > PRC1 bifunctional histone ubiquitination and methylation reader complex > core components

Genes assigned to this bin (1):
- LOC18055325 (protein EMBRYONIC FLOWER 1)
